beta-Lactam resistance - Paroceanicella profunda
KEGG pathway ppru01501
Organism: Paroceanicella profunda (Prokaryotes > Bacteria > Alphaproteobacteria > Paroceanicella)
The steps and any description are KEGG's general ones. This genome's genes are matched to them by orthology.
Class: Human Diseases > Drug resistance: antimicrobial

## Interactions and regulation (reference wiring, genes placed by orthology)
- Key: -> activation, -| inhibition, => induced expression, =| repressed expression, --- binding, -+- dissociation, ..> indirect effect, -/- lost interaction, ... state change.
- FDP22_03160 [ompU] -> beta-Lactam antibiotics
- beta-Lactam antibiotics -| FDP22_14930 [mrcA]; mrdA; FDP22_01095 [ftsI]; the complex of FDP22_06585 [acrB] group (FDP22_06585 [acrB], FDP22_06870 [acrB], FDP22_21035 [acrB], FDP22_21620 [acrB]) + FDP22_06580 [acrA] group (FDP22_06580 [acrA], FDP22_06875 [acrA], FDP22_21030 [acrA], FDP22_21615 [acrA]) + FDP22_02245 [tolC]
- FDP22_21625 [nalD] =| FDP22_06580 [acrA] group; FDP22_06585 [acrB] group

## Genes
- FDP22_03160: porin [K08720]
- nagZ (FDP22_17285): beta-N-acetylhexosaminidase [K01207; EC 3.2.1.52]
- FDP22_21625: TetR family transcriptional regulator [K18135]
- FDP22_06580: efflux RND transporter periplasmic adaptor subunit [K03585]
- FDP22_06875: efflux RND transporter periplasmic adaptor subunit [K03585]
- FDP22_21030: efflux RND transporter periplasmic adaptor subunit [K03585]
- FDP22_21615: efflux RND transporter periplasmic adaptor subunit [K03585]
- FDP22_06585: efflux RND transporter permease subunit [K18138]
- FDP22_06870: efflux RND transporter permease subunit [K18138]
- FDP22_21035: efflux RND transporter permease subunit [K18138]
- FDP22_21620: multidrug efflux RND transporter permease subunit [K18138]
- FDP22_02245: TolC family outer membrane protein [K12340]
- FDP22_14930: PBP1A family penicillin-binding protein [K05366; EC 2.4.99.28, 3.4.16.4]
- mrdA (FDP22_02080): penicillin-binding protein 2 [K05515; EC 3.4.16.4]
- FDP22_01095: penicillin-binding protein 2 [K03587; EC 3.4.16.4]
